O-Antigen nucleotide sugar biosynthesis - Marinomonas pontica
KEGG pathway mpon00541
Organism: Marinomonas pontica (Prokaryotes > Bacteria > other Gammaproteobacteria > Marinomonas)
Derived from the reference map by orthology, which does not show that the pathway is active here.
Only part of this genome's gene assignments is listed here.
Class: Metabolism > Glycan biosynthesis and metabolism

CMP-KDO biosynthesis, ribulose-5P => CMP-KDO (module M00063, complete in this genome):
1. D-Ribulose 5-phosphate <=> D-Arabinose 5-phosphate. D-Arabinose 5-phosphate <=> D-Ribulose 5-phosphate (R01530, EC 5.3.1.13). Catalysed by arabinose-5-phosphate isomerase: MACH16_07710.
2. D-Arabinose 5-phosphate => 3-Deoxy-D-manno-octulosonate 8-phosphate. 3-Deoxy-D-manno-octulosonate 8-phosphate + Orthophosphate <=> Phosphoenolpyruvate + D-Arabinose 5-phosphate + H2O (R03254, EC 2.5.1.55). Catalysed by 2-dehydro-3-deoxyphosphooctonate aldolase (KDO 8-P synthase): kdsA (MACH16_07720).
3. 3-Deoxy-D-manno-octulosonate 8-phosphate => 3-Deoxy-D-manno-octulosonate. 3-Deoxy-D-manno-octulosonate 8-phosphate + H2O <=> 3-Deoxy-D-manno-octulosonate + Orthophosphate (R03350, EC 3.1.3.45). Catalysed by 3-deoxy-D-manno-octulosonate 8-phosphate phosphatase (KDO 8-P phosphatase): MACH16_07730.
4. 3-Deoxy-D-manno-octulosonate => CMP-3-deoxy-D-manno-octulosonate. CTP + 3-Deoxy-D-manno-octulosonate <=> Diphosphate + CMP-3-deoxy-D-manno-octulosonate (R03351, EC 2.7.7.38). Catalysed by 3-deoxy-manno-octulosonate cytidylyltransferase (CMP-KDO synthetase): kdsB (MACH16_07740).

ADP-LDmanHep biosynthesis, sedoheptulose-7P => ADP-LDmanHep (module M00064, partly present):
1. Sedoheptulose 7-phosphate <=> D-glycero-beta-D-manno-Heptose 7-phosphate (R05645, EC 5.3.1.28). Catalysed by D-sedoheptulose 7-phosphate isomerase: gmhA (MACH16_13520).
2. D-glycero-beta-D-manno-Heptose 7-phosphate => D-glycero-beta-D-manno-Heptose 1,7-bisphosphate. ATP + D-glycero-beta-D-manno-Heptose 7-phosphate <=> ADP + D-glycero-beta-D-manno-Heptose 1,7-bisphosphate (R05646, EC 2.7.1.167). Catalysed by D-beta-D-heptose 7-phosphate kinase / D-beta-D-heptose 1-phosphate adenosyltransferase: hldE (MACH16_24300).
3. D-glycero-beta-D-manno-Heptose 1,7-bisphosphate => D-glycero-beta-D-manno-Heptose 1-phosphate. D-glycero-beta-D-manno-Heptose 1,7-bisphosphate + H2O <=> D-glycero-beta-D-manno-Heptose 1-phosphate + Orthophosphate (R05647, EC 3.1.3.82). Catalysed by D-glycero-D-manno-heptose 1,7-bisphosphate phosphatase: MACH16_00440.
4. D-glycero-beta-D-manno-Heptose 1-phosphate => ADP-D-glycero-beta-D-manno-heptose. ATP + D-glycero-beta-D-manno-Heptose 1-phosphate <=> Diphosphate + ADP-D-glycero-beta-D-manno-heptose (R05644, EC 2.7.7.70). Catalysed by D-beta-D-heptose 7-phosphate kinase / D-beta-D-heptose 1-phosphate adenosyltransferase: hldE.
5. ADP-D-glycero-beta-D-manno-heptose => ADP-L-glycero-beta-D-manno-heptose. Reaction R05176.

GDP-DDmanHep biosynthesis, sedoheptulose-7P => GDP-DDmanHep (module M01028, partly present):
1. Sedoheptulose 7-phosphate <=> D-glycero-alpha-D-manno-Heptose 7-phosphate (R09769, EC 5.3.1.28). Catalysed by D-sedoheptulose 7-phosphate isomerase: gmhA.
2. D-glycero-alpha-D-manno-Heptose 7-phosphate => D-glycero-alpha-D-manno-Heptose 1,7-bisphosphate. Reaction R09770.
3. D-glycero-alpha-D-manno-Heptose 1,7-bisphosphate => D-glycero-alpha-D-manno-Heptose 1-phosphate. D-glycero-alpha-D-manno-Heptose 1,7-bisphosphate + H2O <=> D-glycero-alpha-D-manno-Heptose 1-phosphate + Orthophosphate (R09771, EC 3.1.3.83). Catalysed by D-glycero-D-manno-heptose 1,7-bisphosphate phosphatase: MACH16_00440.
4. D-glycero-alpha-D-manno-Heptose 1-phosphate => GDP-D-glycero-alpha-D-manno-heptose. Reaction R09772.

Further reactions:
UDP-N-acetyl-alpha-D-glucosamine => UDP-2-acetamido-2,6-dideoxy-beta-L-arabino-hexos-4-ulose. UDP-N-acetyl-alpha-D-glucosamine <=> UDP-2-acetamido-2,6-dideoxy-beta-L-arabino-hexos-4-ulose + H2O (R09697, EC 4.2.1.115). Catalysed by UDP-N-acetylglucosamine 4,6-dehydratase: pseB (MACH16_24840).
UDP-glucose => UDP-glucuronate. UDP-glucose + H2O + 2 NAD+ <=> UDP-glucuronate + 2 NADH + 2 H+ (R00286, EC 1.1.1.22). Catalysed by UDPglucose 6-dehydrogenase: MACH16_24350, MACH16_27440.
Pseudaminic acid => CMP-pseudaminic acid. Pseudaminic acid + CTP <=> CMP-pseudaminic acid + Diphosphate (R09843, EC 2.7.7.81). Catalysed by pseudaminic acid cytidylyltransferase: rkpN (MACH16_24860).
dTDP-4-dehydro-beta-L-rhamnose => dTDP-L-rhamnose. dTDP-L-rhamnose + NADP+ <=> dTDP-4-dehydro-beta-L-rhamnose + NADPH + H+ (R02777, EC 1.1.1.133). Catalysed by dTDP-4-dehydrorhamnose reductase: MACH16_24520.
D-Mannose 1-phosphate <=> GDP-mannose. GTP + D-Mannose 1-phosphate <=> Diphosphate + GDP-mannose (R00885, EC 2.7.7.13). Catalysed by mannose-1-phosphate guanylyltransferase: cpsB (MACH16_27250).
D-Glucose 1-phosphate <=> UDP-glucose. UTP + D-Glucose 1-phosphate <=> Diphosphate + UDP-glucose (R00289, EC 2.7.7.9). Catalysed by UTP--glucose-1-phosphate uridylyltransferase: MACH16_24700.
N-Acetyl-alpha-D-glucosamine 1-phosphate => UDP-N-acetyl-alpha-D-glucosamine. UTP + N-Acetyl-alpha-D-glucosamine 1-phosphate <=> Diphosphate + UDP-N-acetyl-alpha-D-glucosamine (R00416, EC 2.7.7.23). Catalysed by bifunctional UDP-N-acetylglucosamine pyrophosphorylase / glucosamine-1-phosphate N-acetyltransferase: glmU (MACH16_27570).

Modules complete in this genome:
CMP-KDO biosynthesis, ribulose-5P => CMP-KDO (M00063)
